# Carotenoid biosynthesis - Auxenochlorella protothecoides
KEGG pathway apro00906
Organism: Auxenochlorella protothecoides (Eukaryotes > Plants > Green algae > Trebouxiophyceae)
Derived from the reference map by orthology, which does not show that the pathway is active here.
Class: Metabolism > Metabolism of terpenoids and polyketides

## Lutein biosynthesis, plants, lycopene => lutein (module M01040, complete in this genome)
1) Lycopene <=> delta-Carotene (R06963, EC 5.5.1.18). Catalysed by lycopene epsilon-cyclase: F751_6574.
2) delta-Carotene <=> alpha-Carotene (R06962, EC 5.5.1.19). Catalysed by lycopene beta-cyclase: F751_1786.
3) alpha-Carotene => Zeinoxanthin. alpha-Carotene + 2 Reduced ferredoxin + H+ + Oxygen <=> Zeinoxanthin + 2 Oxidized ferredoxin + H2O (R07530, EC 1.14.15.24, 1.14.-.-). Catalysed by beta-carotene 3-hydroxylase: F751_1825; beta-ring hydroxylase: F751_2331.
4) Zeinoxanthin => Lutein. Zeinoxanthin + [Reduced NADPH---hemoprotein reductase] + Oxygen <=> Lutein + [Oxidized NADPH---hemoprotein reductase] + H2O (R07531, EC 1.14.14.158). Catalysed by carotenoid epsilon hydroxylase: F751_6907.

## Xanthophyll cycle (module M01046, complete in this genome)
1) Violaxanthin => Antheraxanthin. Violaxanthin + Ascorbate <=> Antheraxanthin + Dehydroascorbate + H2O (R07178, EC 1.23.5.1). Catalysed by violaxanthin de-epoxidase: F751_1926.
2) Antheraxanthin => Zeaxanthin. Antheraxanthin + Ascorbate <=> Zeaxanthin + Dehydroascorbate + H2O (R07179, EC 1.23.5.1). Catalysed by violaxanthin de-epoxidase: F751_1926.
3) Zeaxanthin => Antheraxanthin. Zeaxanthin + 2 Reduced ferredoxin + 2 H+ + Oxygen <=> Antheraxanthin + 2 Oxidized ferredoxin + H2O (R06946, EC 1.14.15.21). Catalysed by zeaxanthin epoxidase: F751_2668.
4) Antheraxanthin => Violaxanthin. Antheraxanthin + 2 Reduced ferredoxin + 2 H+ + Oxygen <=> Violaxanthin + 2 Oxidized ferredoxin + H2O (R06947, EC 1.14.15.21). Catalysed by zeaxanthin epoxidase: F751_2668.

## Zeaxanthin biosynthesis, lycopene => beta-carotene => zeaxanthin (module M01045, complete in this genome)
1) Lycopene <=> gamma-Carotene (R05341, EC 5.5.1.19). Catalysed by lycopene beta-cyclase: F751_1786.
2) gamma-Carotene <=> beta-Carotene (R03824, EC 5.5.1.19). Catalysed by lycopene beta-cyclase: F751_1786.
3) beta-Carotene => beta-Cryptoxanthin. beta-Carotene + 2 Reduced ferredoxin + H+ + Oxygen <=> beta-Cryptoxanthin + 2 Oxidized ferredoxin + H2O (R07558, EC 1.14.15.24, 1.14.-.-). Catalysed by beta-carotene 3-hydroxylase: F751_1825; beta-ring hydroxylase: F751_2331.
4) beta-Cryptoxanthin => Zeaxanthin. beta-Cryptoxanthin + 2 Reduced ferredoxin + H+ + Oxygen <=> Zeaxanthin + 2 Oxidized ferredoxin + H2O (R07559, EC 1.14.15.24, 1.14.-.-). Catalysed by beta-carotene 3-hydroxylase: F751_1825; beta-ring hydroxylase: F751_2331.

## Lycopene biosynthesis, geranylgeranyl-PP => lycopene (module M00097, partly present)
1) Geranylgeranyl diphosphate => Prephytoene diphosphate. Reaction R02065. No gene is listed for this step.
2) Prephytoene diphosphate => 15-cis-Phytoene. Reaction R04218. No gene is listed for this step.
3) 15-cis-Phytoene => 15,9'-dicis-Phytofluene. 15-cis-Phytoene + Plastoquinone <=> 15,9'-dicis-Phytofluene + Plastoquinol (R09653, EC 1.3.5.5). Catalysed by 15-cis-phytoene desaturase: F751_0480.
4) 15,9'-dicis-Phytofluene => 9,15,9'-tricis-zeta-Carotene. 15,9'-dicis-Phytofluene + Plastoquinone <=> 9,15,9'-tricis-zeta-Carotene + Plastoquinol (R09654, EC 1.3.5.5). Catalysed by 15-cis-phytoene desaturase: F751_0480.
5) 9,15,9'-tricis-zeta-Carotene <=> 9,9'-dicis-zeta-Carotene (R09655, EC 5.2.1.12). Catalysed by zeta-carotene isomerase: F751_1881.
6) 9,9'-dicis-zeta-Carotene => 7,9,9'-tricis-Neurosporene. 9,9'-dicis-zeta-Carotene + Quinone <=> 7,9,9'-tricis-Neurosporene + Hydroquinone (R09656, EC 1.3.5.6). Catalysed by zeta-carotene desaturase: F751_3908.
7) 7,9,9'-tricis-Neurosporene => 7,9,7',9'-tetracis-Lycopene. 7,9,9'-tricis-Neurosporene + Quinone <=> 7,9,7',9'-tetracis-Lycopene + Hydroquinone (R09658, EC 1.3.5.6). Catalysed by zeta-carotene desaturase: F751_3908.
8) 7,9,7',9'-tetracis-Lycopene <=> Lycopene (R07512, EC 5.2.1.13). Catalysed by prolycopene isomerase: F751_6063.
9) From the product of step 2: 15-cis-Phytoene => all-trans-Phytofluene. Reaction R09692. No gene is listed for this step.
10) all-trans-Phytofluene => all-trans-zeta-Carotene. all-trans-Phytofluene + Acceptor <=> all-trans-zeta-Carotene + Reduced acceptor (R04787, EC 1.3.5.5). Catalysed by 15-cis-phytoene desaturase: F751_0480.
11) all-trans-zeta-Carotene => all-trans-Neurosporene. all-trans-zeta-Carotene + Reduced acceptor + Oxygen <=> all-trans-Neurosporene + 2 H2O + Acceptor (R04798, EC 1.3.5.6). Catalysed by zeta-carotene desaturase: F751_3908.
12) all-trans-Neurosporene => Lycopene. all-trans-Neurosporene + Reduced acceptor + Oxygen <=> Lycopene + Acceptor + 2 H2O (R04800, EC 1.3.5.6). Catalysed by zeta-carotene desaturase: F751_3908.

## Further reactions
- Canthaxanthin => Phoenicoxanthin. Canthaxanthin + 2 Reduced ferredoxin + H+ + Oxygen <=> Phoenicoxanthin + 2 Oxidized ferredoxin + H2O (R07568, EC 1.14.15.24). Catalysed by beta-carotene 3-hydroxylase: F751_1825.
- Phoenicoxanthin => Astaxanthin. Phoenicoxanthin + 2 Reduced ferredoxin + H+ + Oxygen <=> Astaxanthin + 2 Oxidized ferredoxin + H2O (R07572, EC 1.14.15.24). Catalysed by beta-carotene 3-hydroxylase: F751_1825.
- 15-cis-Phytoene => all-trans-Phytofluene. all-trans-Phytoene + Acceptor <=> all-trans-Phytofluene + Reduced acceptor (R04786, EC 1.3.5.5). Catalysed by 15-cis-phytoene desaturase: F751_0480.
- all-trans-Neurosporene <=> beta-Zeacarotene (R04801, EC 5.5.1.19). Catalysed by lycopene beta-cyclase: F751_1786.
- beta-Zeacarotene <=> 7,8-Dihydro-beta-carotene (R07856, EC 5.5.1.19). Catalysed by lycopene beta-cyclase: F751_1786.
- delta-Carotene <=> epsilon-Carotene (R07840, EC 5.5.1.18). Catalysed by lycopene epsilon-cyclase: F751_6574.
- alpha-Carotene => alpha-Cryptoxanthin. alpha-Carotene + [Reduced NADPH---hemoprotein reductase] + Oxygen <=> alpha-Cryptoxanthin + [Oxidized NADPH---hemoprotein reductase] + H2O (R07850, EC 1.14.14.158). Catalysed by carotenoid epsilon hydroxylase: F751_6907.
- alpha-Cryptoxanthin => Lutein. alpha-Cryptoxanthin + 2 Reduced ferredoxin + H+ + Oxygen <=> Lutein + 2 Oxidized ferredoxin + H2O (R07851, EC 1.14.15.24). Catalysed by beta-carotene 3-hydroxylase: F751_1825.
- Echinenone => 3'-Hydroxyechinenone. Echinenone + 2 Reduced ferredoxin + H+ + Oxygen <=> 3'-Hydroxyechinenone + 2 Oxidized ferredoxin + H2O (R07561, EC 1.14.15.24). Catalysed by beta-carotene 3-hydroxylase: F751_1825.
- 3'-Hydroxyechinenone => Adonixanthin. 3'-Hydroxyechinenone + 2 Reduced ferredoxin + H+ + Oxygen <=> Adonixanthin + 2 Oxidized ferredoxin + H2O (R07569, EC 1.14.15.24). Catalysed by beta-carotene 3-hydroxylase: F751_1825.
- Echinenone => 3-Hydroxyechinenone. Echinenone + 2 Reduced ferredoxin + H+ + Oxygen <=> 3-Hydroxyechinenone + 2 Oxidized ferredoxin + H2O (R07562, EC 1.14.15.24). Catalysed by beta-carotene 3-hydroxylase: F751_1825.
- 3-Hydroxyechinenone => Adonixanthin. 3-Hydroxyechinenone + 2 Reduced ferredoxin + H+ + Oxygen <=> Adonixanthin + 2 Oxidized ferredoxin + H2O (R07570, EC 1.14.15.24). Catalysed by beta-carotene 3-hydroxylase: F751_1825.

## Compounds on the reference map, across all species
Geranylgeranyl diphosphate; trans,trans-Farnesyl diphosphate; beta-Carotene; Prephytoene diphosphate; Presqualene diphosphate; all-trans-Phytoene; all-trans-Phytofluene; 15-cis-Phytoene; all-trans-zeta-Carotene; all-trans-Neurosporene; Lycopene; alpha-Carotene; beta-Zeacarotene; gamma-Carotene; Abscisate; Zeaxanthin; Antheraxanthin; Astaxanthin; Canthaxanthin; Capsanthin; Capsorubin; delta-Carotene; Zeinoxanthin; beta-Cryptoxanthin; Echinenone; Lutein; Neoxanthin; Neurosporaxanthin; Torulene; Violaxanthin; Strigol; Phaseic acid; 9'-cis-Neoxanthin; 9-cis-Violaxanthin; Xanthoxin; Xanthoxic acid; Abscisic aldehyde; Abscisic alcohol; 8'-Hydroxyabscisate; 9,9'-dicis-zeta-Carotene; 7,9,7',9'-tetracis-Lycopene; 1'-Hydroxy-gamma-carotene; 1'-Hydroxytorulene; 1'-Hydroxy-gamma-carotene glucoside; 1'-Hydroxy-gamma-carotene glucoside ester; 3,4-Dehydrolycopene; 3,4-Dehydrorhodopin; Anhydrorhodovibrin; Rhodovibrin; Hydroxyspirilloxanthin; Spirilloxanthin; 2-Ketospirilloxanthin; 2,2'-Diketospirilloxanthin; 3,4-Dihydroanhydrorhodovibrin; 3',4'-Dihydrorhodovibrin; 3,4,3',4'-Tetrahydrospirilloxanthin; Chloroxanthin; 3,4-Dihydrospheroidene; Demethylspheroidene; Spheroidene; Hydroxyspheroidene; Spheroidenone; Hydroxyspheroidenone; Chlorobactene; Hydroxychlorobactene; Hydroxychlorobactene glucoside; Hydroxychlorobactene glucoside ester; (2'S)-Deoxymyxol 2'-(2,4-di-O-methyl-alpha-L-fucoside); (3R,2'S)-Myxol 2'-(2,4-di-O-methyl-alpha-L-fucoside); (2'S)-Deoxymyxol 2'-alpha-L-fucoside; (3R,2'S)-Myxol 2'-alpha-L-fucoside; (3S,2'S)-4-Ketomyxol 2'-alpha-L-fucoside; Isorenieratene; 3'-Hydroxyechinenone; 3-Hydroxyechinenone; Phoenicoxanthin; Adonixanthin; Zeaxanthin diglucoside; Abscisic acid glucose ester; Dihydrophaseic acid; alpha-Cryptoxanthin; Thermocryptoxanthin; Thermozeaxanthin; Thermobiszeaxanthin; 4,4'-Diapophytoene; 4,4'-Diaponeurosporene; 4,4'-Diaponeurosporenic acid; Glucosyl-4,4'-diaponeurosporenoate; Staphyloxanthin; Rhodopinal; Rhodopinal glucoside; (2S,2'S)-Oscillol; (2S,2'S)-Oscillol 2,2'-di(alpha-L-fucoside); epsilon-Carotene; R.g.-Keto I; R.g.-Keto III; Thiothece-474; Okenone; Caloxanthin; Nostoxanthin; 7,8-Dihydro-beta-carotene; beta-Isorenieratene; Astaxanthin diester; Strigolactone ABC-rings; 5-Deoxystrigol; 7,9,9'-tricis-Neurosporene; 9,15,9'-tricis-zeta-Carotene; 15,9'-dicis-Phytofluene; 1-Hydroxy-1,2-dihydrolycopene; 4,4'-Diapolycopene; 4,4'-Diapolycopenedial; 4'-Apo-beta,psi-caroten-4'-al; 9-cis-beta-Carotene; 9-cis-10'-Apo-beta-carotenal; Carlactone; 4,4'-Diapolycopene-4,4'-dioate; Dihydroisopentenyldehydrorhodopin; Isopentenyldehydrorhodopin; Dihydrobisanhydrobacterioruberin; 1'-Hydroxy-1',2'-dihydro-beta,psi-caroten-4'-one; Bisanhydrobacterioruberin; Monoanhydrobacterioruberin; Bacterioruberin

## Modules complete in this genome
- Lutein biosynthesis, plants, lycopene => lutein (M01040)
- Xanthophyll cycle (M01046)
- Zeaxanthin biosynthesis, lycopene => beta-carotene => zeaxanthin (M01045)

## Related pathways
- Terpenoid backbone biosynthesis
